Ribosome 30S subunit in Stigmatella aurantiaca DW43-1

Genome GCF_000165485.1 (Myxococcota); 20 of 21 orthologous groups present.

- RpsA, Ribosomal protein S1 (COG0539): STAUR_RS20050 (WP_037583780.1, 666 aa), STAUR_RS21345 (WP_013376187.1, 571 aa)
- RpsB, Ribosomal protein S2 (COG0052): STAUR_RS29765 (WP_232293728.1, 317 aa)
- RpsC, Ribosomal protein S3 (COG0092): STAUR_RS18430 (WP_002614768.1, 220 aa)
- RpsD, Ribosomal protein S4 or related protein (COG0522): STAUR_RS02880 (WP_002620157.1, 207 aa), STAUR_RS18535 (WP_002614801.1, 208 aa)
- RpsE, Ribosomal protein S5 (COG0098): STAUR_RS18485 (WP_002614756.1, 173 aa)
- RpsF, Ribosomal protein S6 (COG0360): STAUR_RS28790 (WP_002617743.1, 155 aa), STAUR_RS36710 (WP_238536520.1, 1276 aa)
- RpsG, Ribosomal protein S7 (COG0049): STAUR_RS18385 (WP_002614776.1, 156 aa)
- RpsH, Ribosomal protein S8 (COG0096): STAUR_RS18470 (WP_002614792.1, 133 aa)
- RpsI, Ribosomal protein S9 (COG0103): STAUR_RS13850 (WP_002616501.1, 133 aa)
- RpsJ, Ribosomal protein S10 (COG0051): STAUR_RS18400 (WP_002614753.1, 102 aa)
- RpsK, Ribosomal protein S11 (COG0100): STAUR_RS18530 (WP_002614780.1, 145 aa)
- RpsL, Ribosomal protein S12 (COG0048): STAUR_RS18380 (WP_002614773.1, 123 aa)
- RpsM, Ribosomal protein S13 (COG0099): STAUR_RS18525 (WP_002614805.1, 128 aa)
- RpsN, Ribosomal protein S14 (COG0199): STAUR_RS06845 (WP_002611292.1, 100 aa), STAUR_RS18465 (WP_002614761.1, 61 aa)
- RpsO, Ribosomal protein S15P/S13E (COG0184): STAUR_RS30435 (WP_002611005.1, 89 aa)
- RpsP, Ribosomal protein S16 (COG0228): STAUR_RS19980 (WP_013376034.1, 85 aa)
- RpsQ, Ribosomal protein S17 (COG0186): STAUR_RS18445 (WP_002614757.1, 105 aa)
- RpsR, Ribosomal protein S18 (COG0238): STAUR_RS28795 (WP_002617746.1, 146 aa), STAUR_RS45890 (WP_013374651.1, 69 aa)
- RpsS, Ribosomal protein S19 (COG0185): STAUR_RS18420 (WP_002614770.1, 95 aa)
- RpsT, Ribosomal protein S20 (COG0268): STAUR_RS27525 (WP_002616933.1, 88 aa)
Not found in this genome: RpsU (COG0828)
